MapMan bin: Protein biosynthesis > ribosome biogenesis > small ribosomal subunit (SSU) > SSU processome > pre-40S ribosomal subunit nuclear assembly > assembly factor (ENP1)
Species: Solanum lycopersicum
Database: MapMan bin assignment (MapMan store resource 539)
Identifier: 17.1.3.2.1.5
Parent bin: Protein biosynthesis > ribosome biogenesis > small ribosomal subunit (SSU) > SSU processome > pre-40S ribosomal subunit nuclear assembly

Genes assigned to this bin (1):
- LOC101267909 (bystin-like protein)
